MapMan bin: External stimuli response > temperature > cold response > cold-responsive mRNA chaperone (CSD)
Species: Lotus japonicus
Database: MapMan bin assignment (PLAZA 5.0)
Identifier: 26.4.3.2
Parent bin: External stimuli response > temperature > cold response

Genes assigned to this bin (5):
Lj3g0005027, Lj6g0026397, Lj5g0007926, Lj6g0014389, Lj4g0019693
